A KEGG organism pathway
Organism: Nocardioides renjunii (Prokaryotes > Bacteria > Actinomycetota > Nocardioides)
The steps and any description are KEGG's general ones. This genome's genes are matched to them by orthology.
Only part of this genome's gene assignments is listed here.

## Reaction sequence 1 (genes listed for only part of it)
1) L-Glutamate => N-Acetyl-L-glutamate. Acetyl-CoA + L-Glutamate <=> CoA + N-Acetyl-L-glutamate (R00259, EC 2.3.1.1). Catalysed by glutamate N-acetyltransferase / amino-acid N-acetyltransferase: argJ (SHK17_11415).
2) N-Acetyl-L-glutamate => N-Acetyl-L-glutamate 5-phosphate. ATP + N-Acetyl-L-glutamate <=> ADP + N-Acetyl-L-glutamate 5-phosphate (R02649, EC 2.7.2.8). Catalysed by acetylglutamate kinase: argB (SHK17_11410).
3) N-Acetyl-L-glutamate 5-phosphate => N-Acetyl-L-glutamate 5-semialdehyde. N-Acetyl-L-glutamate 5-semialdehyde + Orthophosphate + NADP+ <=> N-Acetyl-L-glutamate 5-phosphate + NADPH + H+ (R03443, EC 1.2.1.38). Catalysed by N-acetyl-gamma-glutamyl-phosphate reductase: argC (SHK17_11420).
4) N-Acetyl-L-glutamate 5-semialdehyde => N-Acetylornithine. Reaction R02283.
5) N-Acetylornithine <=> L-Ornithine. N-Acetylornithine + L-Glutamate <=> L-Ornithine + N-Acetyl-L-glutamate (R02282, EC 2.3.1.35). Catalysed by glutamate N-acetyltransferase / amino-acid N-acetyltransferase: argJ.

## Reaction sequence 2
1) Carbamoyl phosphate + L-Ornithine => L-Citrulline. Carbamoyl phosphate + L-Ornithine <=> Orthophosphate + L-Citrulline (R01398, EC 2.1.3.3). Catalysed by ornithine carbamoyltransferase: argF (SHK17_11400).
2) L-Citrulline + L-Aspartate => N-(L-Arginino)succinate. ATP + L-Citrulline + L-Aspartate <=> AMP + Diphosphate + N-(L-Arginino)succinate (R01954, EC 6.3.4.5). Catalysed by argininosuccinate synthase: argG (SHK17_11390).
3) N-(L-Arginino)succinate => L-Arginine + Fumarate. N-(L-Arginino)succinate <=> Fumarate + L-Arginine (R01086, EC 4.3.2.1). Catalysed by argininosuccinate lyase: argH (SHK17_11385).

## Further reactions
* L-Glutamine => Carbamoyl phosphate. 2 ATP + L-Glutamine + HCO3- + H2O <=> 2 ADP + Orthophosphate + L-Glutamate + Carbamoyl phosphate (R00575, EC 6.3.5.5). Catalysed by carbamoyl-phosphate synthase large subunit: carB (SHK17_09690); carbamoyl-phosphate synthase small subunit: carA (SHK17_09685).
* Ammonia <=> Carbamoyl phosphate. ATP + Ammonia + HCO3- <=> ADP + Carbamoyl phosphate + H2O (R00150, EC 2.7.2.2). Catalysed by carbamate kinase: arcC (SHK17_05875).
* L-Arginine <=> L-Citrulline. L-Arginine + H2O <=> L-Citrulline + Ammonia (R00552, EC 3.5.3.6). Catalysed by arginine deiminase: SHK17_00585.
* L-Glutamine => Ammonia. L-Glutamine + H2O <=> L-Glutamate + Ammonia (R00256, EC 3.5.1.2, 6.3.5.5). Catalysed by carbamoyl-phosphate synthase large subunit: carB; carbamoyl-phosphate synthase small subunit: carA; phosphoribosylformylglycinamidine synthase subunit PurQ / glutaminase: purQ (SHK17_18665).

The pathway described above: Arginine biosynthesis - Nocardioides renjunii
KEGG pathway nrn00220
Class: Metabolism > Amino acid metabolism

## Modules complete in this genome
* Ornithine biosynthesis, glutamate => ornithine (M00028)
* Arginine biosynthesis, ornithine => arginine (M00844)
